Organism: Arthrobacter psychrochitiniphilus. Proteins placed by automatic annotation (unreviewed entries).

Member: aconitate hydratase (EC 4.2.1.3). Genes: acnA (CVS29_09560, A0A2V3DR50), acnA (CVS29_13075, A0A2V3DVX1)
  citrate = D-threo-isocitrate [RHEA:10336]
Member: methylisocitrate lyase (EC 4.1.3.30). Genes: prpB (CVS29_08910, A0A2V3DQV7)
  (2S,3R)-3-hydroxybutane-1,2,3-tricarboxylate = pyruvate + succinate [RHEA:16809]
Member: 3-isopropylmalate dehydratase (EC 4.2.1.33). Genes: CVS29_10305 (A0A2V3DQ04)
  (2R,3S)-3-isopropylmalate = (2S)-2-isopropylmalate [RHEA:32287]

Pathway: propanoate degradation (organic acid metabolism) in Arthrobacter psychrochitiniphilus.
